CRISPR-Cas system in Chroococcidiopsis thermalis PCC 7203

Genome GCF_000317125.1 (Cyanobacteriota); 6 of 46 orthologous groups present.

- Cas3, CRISPR-Cas type I system-associated endonuclease/helicase Cas3 (COG1203): CHRO_RS14815 (WP_015155037.1, 893 aa)
- Cas2, CRISPR/Cas system-associated endoribonuclease Cas2 (COG1343): CHRO_RS14795 (WP_015155033.1, 95 aa)
- Cas4, CRISPR/Cas system-associated exonuclease Cas4, RecB family (COG1468): CHRO_RS14805 (WP_015155035.1, 197 aa), CHRO_RS28630 (WP_015163114.1, 265 aa)
- Cas1, CRISPR-Cas system-associated integrase Cas1 (COG1518): CHRO_RS14800 (WP_015155034.1, 334 aa)
- Csa3, CRISPR-associated protein Csa3, CARF domain (COG3415): CHRO_RS15925 (WP_245570487.1, 180 aa), CHRO_RS18340 (WP_015155730.1, 209 aa), CHRO_RS19140 (WP_015155874.1, 343 aa), CHRO_RS26655 (WP_015157341.1, 357 aa), CHRO_RS28655 (WP_015163119.1, 315 aa), CHRO_RS30970 (WP_015162949.1, 358 aa), CHRO_RS31260 (WP_219335953.1, 289 aa), CHRO_RS32905 (WP_181824236.1, 357 aa), CHRO_RS33450 (WP_041462523.1, 156 aa)
- Cas6a, CRISPR/Cas system endoribonuclease Cas6, RAMP superfamily (COG5551): CHRO_RS14810 (WP_015155036.1, 287 aa)
Not found in this genome: Csm5 (COG1332), Cmr4 (COG1336), Csm3 (COG1337), Cas10 (COG1353), Cmr1 (COG1367), Csm2 (COG1421), Csx1 (COG1517), Csm4 (COG1567), Cas6 (COG1583), Cmr6 (COG1604), Cas5 (COG1688), Cmr3 (COG1769), Cas7 (COG1857), Cas3 (COG2254), Cmr5 (COG3337), Cas9 (COG3513), Cas7 (COG3649), Csm6 (COG4006), Cas4 (COG4343), Cas10d (COG5930), Cas12a (COG5931), Cas3f (COG5932), Cas5f (COG5933), Cas6e (COG5934), Cas6f (COG5935), Cas7f (COG5936), Cas8a4 (COG5937), Cas8b1 (COG5938), Cas8b2 (COG5939), Cas8b3 (COG5940), Cas8c (COG5941), Cas8e (COG5942), Cas8f (COG5943), Cas8g1 (COG5944), Csb1gr7 (COG5945), Csb5gr5 (COG5946), Csc1gr5 (COG5947), Csc2gr7 (COG5948), Cse2gr11 (COG5949), Csx10gr5 (COG5950)
